Peroxisome - Mycobacterium mantenii
KEGG pathway mman04146
Organism: Mycobacterium mantenii (Prokaryotes > Bacteria > Actinomycetota > Mycobacterium)
Genes are placed on KEGG's reference pathway by orthology. The organism may not use every step.
Class: Cellular Processes > Transport and catabolism

## Genes
  mcr (MMAN_28050): alpha-methylacyl-CoA racemase [K01796; EC 5.1.99.4]
  far (MMAN_51400): fatty-acid-CoA racemase [K01796; EC 5.1.99.4]
  MMAN_57590: alpha-methylacyl-CoA racemase [K01796; EC 5.1.99.4]
  MMAN_20000: acyl-CoA oxidase [K00232; EC 1.3.3.6]
  MMAN_14360: AMP-dependent synthetase [K01897; EC 6.2.1.3]
  MMAN_17170: long-chain-fatty-acid--CoA ligase [K01897; EC 6.2.1.3]
  MMAN_40850: hypothetical protein [K01897; EC 6.2.1.3]
  MMAN_41970: o-succinylbenzoate--CoA ligase [K01897; EC 6.2.1.3]
  nudC (MMAN_55310): NADH pyrophosphatase [K03426; EC 3.6.1.22]
  MMAN_18090: flavoprotein [K00803; EC 2.5.1.26]
  aao (MMAN_12730): amino acid oxidase [K00273; EC 1.4.3.3]
  icd (MMAN_29880): isocitrate dehydrogenase [NADP] [K00031; EC 1.1.1.42]
  icd2 (MMAN_29890): isocitrate dehydrogenase, NADP-dependent [K00031; EC 1.1.1.42]
  MMAN_56320: hydroxymethylglutaryl-CoA lyase [K01640; EC 4.1.3.4]
  srpA (MMAN_04860): catalase-related peroxidase [K03781; EC 1.11.1.6]
  MMAN_39430: catalase-related peroxidase [K03781; EC 1.11.1.6]
  katA (MMAN_46260): catalase [K03781; EC 1.11.1.6]
  MMAN_55910: catalase [K03781; EC 1.11.1.6]
  sodC_1 (MMAN_20310): superoxide dismutase [Cu-Zn] [K04565; EC 1.15.1.1]
  MMAN_30430: hypothetical protein [K04565; EC 1.15.1.1]
  sodC_2 (MMAN_34470): superoxide dismutase [Cu-Zn] [K04565; EC 1.15.1.1]
  sodA (MMAN_44370): superoxide dismutase [Mn] [K04564; EC 1.15.1.1]
  MMAN_41360: acyl-CoA synthetase
